Organism: Saccharum spontaneum
Source: MapMan bin assignment (PLAZA 5.0)

Eta (4):
Sspon.03G0006240-1A, Sspon.03G0006240-2B, Sspon.03G0006240-3C, Sspon.03G0006240-4D

Theta (3):
Sspon.08G0008000-3C, Sspon.08G0008010-1A, Sspon.08G0008010-2B

Kappa (2):
Sspon.01G0045310-1B, Sspon.01G0055730-1C

Lambda (2):
Sspon.08G0021810-1B, Sspon.08G0021810-2D

Subgroup 5 (1):
Sspon.08G0003050-1A

Zeta heterodimer (3):
Sspon.06G0003170-2B, Sspon.06G0003170-1A, Sspon.06G0003170-3D

MapMan bin: DNA damage response > DNA repair polymerase activities
Identifier: 14.2
Parent bin: DNA damage response
Child terms with annotated genes: DNA damage response > DNA repair polymerase activities > DNA polymerase eta (POLH) (4); DNA damage response > DNA repair polymerase activities > DNA polymerase theta (TEB) (3); DNA damage response > DNA repair polymerase activities > DNA polymerase kappa (POLK) (2); DNA damage response > DNA repair polymerase activities > DNA polymerase lambda (POLL) (2); DNA damage response > DNA repair polymerase activities > DNA polymerase (REV1) (1); DNA damage response > DNA repair polymerase activities > DNA polymerase zeta heterodimer (3)
